A KEGG organism pathway
Organism: Roseimaritima ulvae (Prokaryotes > Bacteria > Planctomycetota > Roseimaritima)
Genes are placed on KEGG's reference pathway by orthology. The organism may not use every step.

Reaction sequence 1 (genes listed for only part of it)
Step 1: D-Glucose 1-phosphate => UDP-glucose. Reaction R00289. No gene is listed for this step.
Step 2: UDP-glucose => Amylose. Reaction R00292. No gene is listed for this step.
Step 3: From the substrate of step 1: D-Glucose 1-phosphate => ADP-glucose. ATP + D-Glucose 1-phosphate <=> Diphosphate + ADP-glucose (R00948, EC 2.7.7.27). Catalysed by glucose-1-phosphate adenylyltransferase: glgC_2 (UC8_57430), glgC_1 (UC8_09840).
Step 4: ADP-glucose => Amylose. ADP-glucose + Amylose <=> ADP + Amylose (R02421, EC 2.4.1.21). Catalysed by starch synthase: glgA_1 (UC8_07790).
Step 5: Amylose <=> Starch (R02110, EC 2.4.1.18). Catalysed by 1,4-alpha-glucan branching enzyme: glgB_1 (UC8_30930), glgB_2 (UC8_39120).

Reaction sequence 2 (genes listed for only part of it)
Step 1: D-Glucose 1-phosphate => ADP-glucose. Reaction R00948 (glgC_2, glgC_1), as in step 3 of reaction sequence 1.
Step 2: ADP-glucose => Amylose. Reaction R02421 (glgA_1), as in step 4 of reaction sequence 1.
Step 3: Amylose => Starch. Reaction R02110 (glgB_1, glgB_2), as in step 5 of reaction sequence 1.
Step 4: Starch => Maltodextrin. Starch + n H2O <=> (n+1) Maltodextrin (R11261, EC 3.2.1.68). Catalysed by isoamylase: glgX_3 (UC8_51970), glgX_1 (UC8_26830), glgX_2 (UC8_43380).
Step 5: Maltodextrin <=> 1-alpha-D-[(1->4)-alpha-D-Glucosyl](n-1)-alpha-D-glucopyranoside. Reaction R01824. No gene is listed for this step.
Step 6: 1-alpha-D-[(1->4)-alpha-D-Glucosyl](n-1)-alpha-D-glucopyranoside => alpha,alpha-Trehalose. 1-alpha-D-[(1->4)-alpha-D-Glucosyl](n-1)-alpha-D-glucopyranoside + H2O <=> alpha,alpha-Trehalose + Maltodextrin (R11256, EC 3.2.1.141). Catalysed by maltooligosyltrehalose trehalohydrolase: treZ_2 (UC8_46070).

Reaction sequence 3
Step 1: Starch => D-Glucose 1-phosphate. Starch + Orthophosphate <=> Amylose + D-Glucose 1-phosphate (R02111, EC 2.4.1.1). Catalysed by glycogen phosphorylase: glgP (UC8_51990), malP (UC8_47300); 4-alpha-glucanotransferase: malQ (UC8_47290); 4-alpha-glucanotransferase: amyA (UC8_07770).
Step 2: D-Glucose 1-phosphate <=> D-Glucose 6-phosphate (R08639, EC 5.4.2.2). Catalysed by phosphoglucomutase: pgm (UC8_51550), pgcA (UC8_03430).

Further reactions
D-Glucose => D-Glucose 6-phosphate. ATP + D-Glucose <=> ADP + D-Glucose 6-phosphate (R00299, EC 2.7.1.2). Catalysed by glucokinase: glcK_2 (UC8_49810), UC8_27400, glcK_1 (UC8_20240).
D-Glucose 6-phosphate <=> D-Fructose 6-phosphate (R00771, EC 5.3.1.9). Catalysed by glucose-6-phosphate isomerase: pgiB (UC8_42490), pgi (UC8_15920).
Maltose => D-Glucose. Maltose + H2O <=> 2 D-Glucose (R00028, EC 3.2.1.20). Catalysed by alpha-glucosidase: UC8_00330.
Maltose => D-Glucose + Amylose. Amylose + n D-Glucose <=> n Maltose (R05196, EC 2.4.1.25). Catalysed by 4-alpha-glucanotransferase: malQ; 4-alpha-glucanotransferase: amyA.
UDP-glucose => Sucrose 6'-phosphate. UDP-glucose + D-Fructose 6-phosphate <=> UDP + Sucrose 6'-phosphate (R00766, EC 2.4.1.14). Catalysed by sucrose-phosphate synthase: mfpsA_2 (UC8_59090).
Sucrose 6'-phosphate => Sucrose. Sucrose 6'-phosphate + H2O <=> Sucrose + Orthophosphate (R00805, EC 3.1.3.24). Catalysed by sucrose-6-phosphatase: mfppA (UC8_59070).
Sucrose => D-Glucose + D-Fructose. Sucrose + H2O <=> D-Fructose + D-Glucose (R00801, EC 3.2.1.20, 3.2.1.26). Catalysed by alpha-glucosidase: UC8_00330; beta-fructofuranosidase: UC8_51340.
D-Fructose => D-Fructose 6-phosphate. ATP + D-Fructose <=> ADP + D-Fructose 6-phosphate (R00760, EC 2.7.1.4). Catalysed by fructokinase: rbsK_2 (UC8_26240).
Sucrose <=> D-Fructose + D-Glucose 1-phosphate. Sucrose + Orthophosphate <=> D-Fructose + D-Glucose 1-phosphate (R00803, EC 2.4.1.7). Catalysed by sucrose phosphorylase: gtfA (UC8_44790).
Sucrose 6-phosphate => D-Fructose + D-Glucose 6-phosphate. Sucrose 6-phosphate + H2O <=> D-Fructose + D-Glucose 6-phosphate (R03921, EC 3.2.1.26). Catalysed by beta-fructofuranosidase: UC8_51340.
Sucrose => D-Fructose + Amylose. Sucrose + Amylose <=> D-Fructose + Amylose (R01823, EC 2.4.1.4). Catalysed by amylosucrase: ams (UC8_59080).

The pathway described above: Starch and sucrose metabolism - Roseimaritima ulvae
KEGG pathway rul00500
Class: Metabolism > Carbohydrate metabolism

Modules complete in this genome
Glycogen biosynthesis, glucose-1P => glycogen/starch (M00854)
